L-phenylalanine biosynthesis in Flavobacterium bizetiae

Class: Amino-acid biosynthesis. Proteins placed by automatic annotation (unreviewed entries).

Sub-pathway: phenylpyruvate from prephenate
Step 1 of 1: prephenate dehydratase (EC 4.2.1.51). Genes: pheA (FLA105534_02876, A0A6J4GL73)
  prephenate + H(+) = 3-phenylpyruvate + CO2 + H2O [RHEA:21648]
